Borreliella burgdorferi MR641
=============================

Carbohydrate-active enzymes of this genome, by CAZy family (locus or protein name [GenBank protein]).
Taxonomy ID: 139
Lineage: cellular organisms; Bacteria; Pseudomonadati; Spirochaetota; Spirochaetia; Spirochaetales; Borreliaceae; Borreliella
Glycoside Hydrolases (GH) in 9 proteins; GlycosylTransferases (GT) in 8 proteins; Carbohydrate Esterases (CE) in 1 proteins; Carbohydrate-Binding Modules (CBM) in 3 proteins

GH3
  ACTWK7_00002 (BglX) [CAP3157717.1]
  ACTWK7_00623 (BglX) [CAP3193103.1]
GH23
  ACTWK7_00257 (MltE) [CAP3171961.1]
GH63
  ACTWK7_00374 (TreA) [CAP3179383.1]
GH77
  ACTWK7_00161 [CAP3167052.1]
GH170
  ACTWK7_00880 [CAP3208840.1]
GHnc
  ACTWK7_00527 [CAP3188077.1]
  ACTWK7_00741 (RlpA) [CAP3199864.1]
  ACTWK7_00715 (MltG) [CAP3198428.1]
GT2
  ACTWK7_00571 (WcaA) [CAP3190482.1]
  ACTWK7_00189 (LapB) [CAP3168492.1]
GT4
  ACTWK7_00451 (RfaB) [CAP3183628.1]
GT28
  ACTWK7_00773 (MurG) [CAP3202205.1]
GT51
  ACTWK7_00738 (MrcA) [CAP3199675.1]
GT119
  ACTWK7_00725 (RodA) [CAP3199020.1]
  ACTWK7_00300 (FtsW) [CAP3174282.1]
GTnc
  ACTWK7_00670 [CAP3195793.1]
CE9
  ACTWK7_00146 (NagA) [CAP3165971.1]
CBM50
  ACTWK7_00768 (NlpD) [CAP3201947.1]
CBM50+CBM50
  ACTWK7_00260 (LysM) [CAP3172186.1]
CBM50+CBM50+CBM50+CBM50+CBM50
  ACTWK7_00629 (LysM) [CAP3193405.1]